A KEGG organism pathway
Organism: Pseudoalteromonas spongiae (Prokaryotes > Bacteria > other Gammaproteobacteria > Pseudoalteromonas)
Genes are placed on KEGG's reference pathway by orthology. The organism may not use every step.

[Reaction sequence 1]
Step 1: GTP => 2,5-Diamino-6-(5-phospho-D-ribosylamino)pyrimidin-4(3H)-one. GTP + 4 H2O <=> Formate + 2,5-Diamino-6-(5-phospho-D-ribosylamino)pyrimidin-4(3H)-one + 2 Orthophosphate (R00425, EC 3.5.4.25). Catalysed by GTP cyclohydrolase II: ribA (PSPO_a2239); 3,4-dihydroxy 2-butanone 4-phosphate synthase / GTP cyclohydrolase II: ribBA (PSPO_a2312).
Step 2: 2,5-Diamino-6-(5-phospho-D-ribosylamino)pyrimidin-4(3H)-one => 5-Amino-6-(5'-phosphoribosylamino)uracil. 2,5-Diamino-6-(5-phospho-D-ribosylamino)pyrimidin-4(3H)-one + H2O <=> 5-Amino-6-(5'-phosphoribosylamino)uracil + Ammonia (R03459, EC 3.5.4.26). Catalysed by diaminohydroxyphosphoribosylaminopyrimidine deaminase / 5-amino-6-(5-phosphoribosylamino)uracil reductase: ribD (PSPO_a2315).
Step 3: 5-Amino-6-(5'-phosphoribosylamino)uracil => 5-Amino-6-(5'-phospho-D-ribitylamino)uracil. 5-Amino-6-(5'-phospho-D-ribitylamino)uracil + NADP+ <=> 5-Amino-6-(5'-phosphoribosylamino)uracil + NADPH + H+ (R03458, EC 1.1.1.193). Catalysed by diaminohydroxyphosphoribosylaminopyrimidine deaminase / 5-amino-6-(5-phosphoribosylamino)uracil reductase: ribD.
Step 4: 5-Amino-6-(5'-phospho-D-ribitylamino)uracil => 5-Amino-6-(1-D-ribitylamino)uracil. 5-Amino-6-(5'-phospho-D-ribitylamino)uracil + H2O <=> 5-Amino-6-(1-D-ribitylamino)uracil + Orthophosphate (R07280, EC 3.1.3.104). Catalysed by FMN hydrolase / 5-amino-6-(5-phospho-D-ribitylamino)uracil phosphatase: PSPO_a0045.
Step 5: New starting compound: D-Ribulose 5-phosphate => L-3,4-Dihydroxybutan-2-one 4-phosphate. D-Ribulose 5-phosphate <=> L-3,4-Dihydroxybutan-2-one 4-phosphate + Formate (R07281, EC 4.1.99.12). Catalysed by 3,4-dihydroxy 2-butanone 4-phosphate synthase / GTP cyclohydrolase II: ribBA.
Step 6: 5-Amino-6-(1-D-ribitylamino)uracil + L-3,4-Dihydroxybutan-2-one 4-phosphate => 6,7-Dimethyl-8-(D-ribityl)lumazine. 5-Amino-6-(1-D-ribitylamino)uracil + L-3,4-Dihydroxybutan-2-one 4-phosphate <=> 6,7-Dimethyl-8-(D-ribityl)lumazine + 2 H2O + Orthophosphate (R04457, EC 2.5.1.78). Catalysed by 6,7-dimethyl-8-ribityllumazine synthase: ribH (PSPO_a2311).
Step 7: 6,7-Dimethyl-8-(D-ribityl)lumazine => Riboflavin. 2 6,7-Dimethyl-8-(D-ribityl)lumazine <=> Riboflavin + 5-Amino-6-(1-D-ribitylamino)uracil (R00066, EC 2.5.1.9). Catalysed by riboflavin synthase: ribE (PSPO_a2313), ribE (PSPO_a1465).
Step 8: Riboflavin => FMN. ATP + Riboflavin <=> ADP + FMN (R00549, EC 2.7.1.26). Catalysed by riboflavin kinase / FMN adenylyltransferase: ribF (PSPO_a0977).
Step 9: FMN => FAD. ATP + FMN <=> Diphosphate + FAD (R00161, EC 2.7.7.2). Catalysed by riboflavin kinase / FMN adenylyltransferase: ribF.

[Further reactions]
* FMN => Riboflavin. FMN + H2O <=> Riboflavin + Orthophosphate (R00548, EC 3.1.3.102, 3.1.3.2). Catalysed by tartrate-resistant acid phosphatase type 5: PSPO_b0765; FMN hydrolase / 5-amino-6-(5-phospho-D-ribitylamino)uracil phosphatase: PSPO_a0045.
* Riboflavin => Reduced riboflavin. Reduced riboflavin + NADP+ <=> Riboflavin + NADPH + H+ (R05707, EC 1.5.1.41). Catalysed by NAD(P)H-flavin reductase: fre (PSPO_a0063).
* FMN => Reduced FMN. Reduced FMN + NAD+ <=> FMN + NADH + H+ (R05705, EC 1.5.1.41). Catalysed by NAD(P)H-flavin reductase: fre.
* Dimethylallyl phosphate + Reduced FMN => Prenylated FMNH2. Dimethylallyl phosphate + Reduced FMN <=> Prenylated FMNH2 + Orthophosphate (R11225, EC 2.5.1.129). Catalysed by flavin prenyltransferase: ubiX (PSPO_a2585).
* Riboflavin => Reduced riboflavin. Reduced riboflavin + NAD+ <=> Riboflavin + NADH + H+ (R09750, EC 1.5.1.41). Catalysed by NAD(P)H-flavin reductase: fre.
* Dimethylallyl diphosphate => Dimethylallyl phosphate. Dimethylallyl diphosphate + H2O <=> Dimethylallyl phosphate + Orthophosphate (R12896, EC 3.6.1.-). Catalysed by ADP-ribose diphosphatase: nudF (PSPO_a2333).

This pathway is Riboflavin metabolism - Pseudoalteromonas spongiae.
KEGG pathway pspo00740
Class: Metabolism > Metabolism of cofactors and vitamins

[Modules complete in this genome]
* Riboflavin biosynthesis, plants and bacteria, GTP => riboflavin/FMN/FAD (M00125)
